MapMan bin: Protein homeostasis > ubiquitin-proteasome system > ubiquitin-fold protein deconjugation > RUB deconjugation > COP9 signalosome complex > component CSN7
Species: Eragrostis curvula
Database: MapMan bin assignment (PLAZA 5.0)
Identifier: 19.2.3.3.1.7
Parent bin: Protein homeostasis > ubiquitin-proteasome system > ubiquitin-fold protein deconjugation > RUB deconjugation > COP9 signalosome complex

Genes assigned to this bin (1):
- EJB05_12471
